ecModel (Yeast-Species-GEMs, ec_Tetrapisispora_phaffii_GEM), a genome-scale metabolic model of Tetrapisispora phaffii: subsystems with one or two reactions

Cell cycle - yeast
- FMN + H2O => phosphate + riboflavin in the extracellular. acid phosphatase (secreted) (EC 3.1.3.2), encoded by PHO11 or PHO3 or PHO12.

Atrazine degradation
- ATP + bicarbonate + urea => ADP + H+ + phosphate + urea-1-carboxylic acid in the cytoplasm. urea carboxylase (EC 3.5.1.54, 6.3.4.6), encoded by DUR1,2.
- 3 H+ + H2O + urea-1-carboxylic acid => 2 ammonium + 2 CO2 in the cytoplasm. allophanate hydrolase (EC 3.5.1.54, 6.3.4.6), encoded by DUR1,2.

Various types of N-glycan biosynthesis
- beta-D-mannosyldiacetylchitobiosyldiphosphodolichol + GDP-alpha-D-mannose => alpha-D-mannosyl-beta-D-mannosyldiacetylchitobiosyldiphosphodolichol + GDP + H+ in the Golgi. alpha 1,2-mannosyltransferase (EC 2.4.1.-), encoded by KTR4 or KTR3 or KRE2 or YUR1 or KTR2 or KTR5 or KTR1 or KTR6.
- GDP-alpha-D-mannose + N,N'-diacetylchitobiosyldiphosphodolichol => beta-D-mannosyldiacetylchitobiosyldiphosphodolichol + GDP in the cytoplasm. beta-1,4 mannosyltransferase (EC 2.4.1.142), encoded by ALG1.

Other types of O-glycan biosynthesis
- beta-D-mannosyldiacetylchitobiosyldiphosphodolichol + GDP-alpha-D-mannose => alpha-D-mannosyl-beta-D-mannosyldiacetylchitobiosyldiphosphodolichol + GDP + H+ in the Golgi. alpha 1,2-mannosyltransferase (EC 2.4.1.-), encoded by KTR4 or KTR3 or KRE2 or YUR1 or KTR2 or KTR5 or KTR1 or KTR6.
- dolichyl D-mannosyl phosphate => dolichyl phosphate + H+ + mannan in the endoplasmic reticulum. dolichyl-phosphate-mannose--protein mannosyltransferase (EC 2.4.1.109), encoded by (PMT2 and PMT1) or PMT5 or PMT4 or PMT3.

Mannose type O-glycan biosynthesis
- dolichyl D-mannosyl phosphate => dolichyl phosphate + H+ + mannan in the endoplasmic reticulum. dolichyl-phosphate-mannose--protein mannosyltransferase (EC 2.4.1.109), encoded by (PMT2 and PMT1) or PMT5 or PMT4 or PMT3.

Taurine and hypotaurine metabolism
- glutathione + L-alanine => L-cysteinylglycine + L-gamma-glutamyl-L-alanine in the cytoplasm. g-glutamyltransferase (EC 2.3.2.2, 3.4.19.13), encoded by ECM38.
- H2O + L-glutamate + NAD + 1.1574e-05 prot_G8BUD0 => 2-oxoglutarate + ammonium + H+ + NADH in the cytoplasm. glutamate dehydrogenase (NAD) (No1), encoded by GDH2.

Carbapenem biosynthesis
- ATP + L-glutamate => ADP + L-gamma-glutamyl phosphate in the cytoplasm. glutamate 5-kinase (EC 2.7.2.11), encoded by PRO1.
- H+ + L-gamma-glutamyl phosphate + NADPH => L-glutamic 5-semialdehyde + NADP(+) + phosphate in the cytoplasm. glutamate-5-semialdehyde dehydrogenase (EC 1.2.1.41), encoded by PRO2.